Carbohydrate-active enzymes of one genome, by CAZy family (locus or protein name [GenBank protein]).
Glycoside Hydrolases (GH) in 32 proteins; GlycosylTransferases (GT) in 13 proteins; Carbohydrate Esterases (CE) in 2 proteins; Auxiliary Activitys (AA) in 2 proteins; Carbohydrate-Binding Modules (CBM) in 8 proteins

GH1 (9): OL235_08820 [WEG75142.1]; OL235_05970 [WEG74620.1]; OL235_07820 [WEG74968.1]; OL235_03400 [WEG76049.1]; OL235_01870 [WEG75763.1]; OL235_04240 [WEG76190.1]; OL235_05950 [WEG74616.1]; OL235_07745 [WEG74956.1]; OL235_09055 [WEG75187.1]
GH3 (3): OL235_01590 [WEG75708.1]; OL235_03500 [WEG76067.1]; OL235_07590 (BglX) [WEG74928.1]
GH4 (5): OL235_03635 [WEG76093.1]; OL235_09265 [WEG75223.1]; OL235_08800 [WEG75138.1]; OL235_00805 [WEG75561.1]; OL235_03660 [WEG76098.1]
GH13 (1): OL235_05190 (TreC) [WEG74469.1]
GH18 (1): OL235_01795 [WEG75748.1]
GH18+CBM5+CBM5 (1): OL235_01375 [WEG75667.1]
GH23 (1): OL235_06535 [WEG74726.1]
GH30 (1): OL235_05390 [WEG74507.1]
GH38 (1): OL235_07830 [WEG74970.1]
GH65 (1): OL235_04800 [WEG76299.1]
GH73 (2): OL235_02975 [WEG75973.1]; OL235_04905 [WEG76320.1]
GH73+CBM50 (1): OL235_01735 [WEG75736.1]
GH125 (1): OL235_07825 [WEG74969.1]
GH170 (3): OL235_06595 [WEG74737.1]; OL235_01035 [WEG75605.1]; OL235_07670 [WEG74944.1]
GHnc (1): OL235_10850 [WEG76540.1]
GT2 (1): OL235_02940 (fragment) [WEG76384.1]
GT4 (5): OL235_05750 [WEG74577.1]; OL235_02490 [WEG75882.1]; OL235_01075 [WEG75613.1]; OL235_02465 [WEG75878.1]; OL235_01550 [WEG75700.1]
GT26 (1): OL235_02415 [WEG75868.1]
GT28 (1): OL235_02810 (MurG) [WEG76381.1]
GT51 (3): OL235_03875 [WEG76125.1]; OL235_02070 [WEG75801.1]; OL235_06515 [WEG74722.1]
GT119 (2): OL235_07910 [WEG74985.1]; OL235_08245 [WEG75042.1]
CE9 (1): OL235_02905 (NagA) [WEG75960.1]
CEnc (1): OL235_03325 [WEG76035.1]
AA10 (1): OL235_05805 [WEG74587.1]
AA10+CBM5+CBM5 (1): OL235_01330 [WEG75658.1]
CBM5 (1): OL235_06140 [WEG74653.1]
CBM50 (4): OL235_04740 [WEG76287.1]; OL235_01650 [WEG75720.1]; OL235_05030 [WEG76345.1]; OL235_01660 [WEG75722.1]

Name of this entry: Vagococcus sp. STAA25.